Hexose metabolism in Selaginella moellendorffii

Class: Carbohydrate metabolism. Proteins placed by automatic annotation (unreviewed entries).

Member: aldose 1-epimerase (EC 5.1.3.3). Genes: SELMODRAFT_230384 (D8R045), SELMODRAFT_159754 (D8SZU0), SELMODRAFT_129964 (D8T1M6)
  alpha-D-glucose = beta-D-glucose [RHEA:10264]
Member: hexokinase (EC 2.7.1.1). Genes: SELMODRAFT_231902 (D8RM98), SELMODRAFT_441916 (D8RNR5), SELMODRAFT_150326 (D8RVJ0), SELMODRAFT_232972 (D8S290), SELMODRAFT_117919 (D8SIL4), SELMODRAFT_234446 (D8SLD0), SELMODRAFT_269299 (D8SWF6), SELMODRAFT_269350 (D8SXJ2)
  a D-hexose + ATP = a D-hexose 6-phosphate + ADP + H(+) [RHEA:22740]
  D-fructose + ATP = D-fructose 6-phosphate + ADP + H(+) [RHEA:16125]
Other members. Genes: SELMODRAFT_142651 (D8R0L7)
